MapMan bin: Protein biosynthesis > translation initiation
Species: Solanum lycopersicum
Database: MapMan bin assignment (PLAZA 5.0)
Identifier: 17.4
Parent bin: Protein biosynthesis
Child terms with annotated genes: Protein biosynthesis > translation initiation > Pre-Initiation Complex (PIC) module (47); Protein biosynthesis > translation initiation > mRNA loading (21); Protein biosynthesis > translation initiation > eIF2A-eIF5B initiator tRNA carrier complex (3)

Protein biosynthesis > translation initiation > Pre-Initiation Complex (PIC) module (47):
ABCF4, LOC101244374, LOC101247541, LOC101247963, LOC101248584, LOC101248917, LOC101251037, LOC101252350, LOC101253491, LOC101255357, LOC101255548, LOC101255595, LOC101255947, LOC101256915, LOC101257046, LOC101257451, LOC101257488, LOC101258004, LOC101259786, LOC101260094, LOC101260365, LOC101260819, LOC101261101, LOC101261788, LOC101262400,
LOC101262469, LOC101262974, LOC101262979, LOC101263343, LOC101263839, LOC101263957, LOC101265974, LOC101265995, LOC101266888, LOC101266955, LOC101267059, LOC101267876, LOC104648988, LOC104649507, Solyc01g102560.2, Solyc01g102590.3, Solyc03g034430.1, Solyc03g034440.2, Solyc04g050510.3, Solyc06g082580.4, Solyc08g074840.1, Solyc11g044960.3

Protein biosynthesis > translation initiation > mRNA loading (21):
eIF(iso)4E, eIF(iso)4G, eIF4E1, eIF4E2, LOC101244494, LOC101245057, LOC101248632, LOC101248714, LOC101252510, LOC101258105, LOC101261596, LOC101264108, LOC101265205, LOC101266108, LOC101266405, LOC101266448, LOC101267073, LOC104648456, Solyc06g062680.3, Solyc07g005780.2, Solyc08g077700.3

Protein biosynthesis > translation initiation > eIF2A-eIF5B initiator tRNA carrier complex (3):
- LOC101254977 (eukaryotic translation initiation factor 5B)
- Solyc06g054400.3
- Solyc08g014060.4
